AMP biosynthesis via de novo pathway in Vitis vinifera

Class: Purine metabolism. Proteins placed by automatic annotation (unreviewed entries).

Sub-pathway: AMP from IMP
Step 1 of 2: adenylosuccinate synthase (EC 6.3.4.4). Genes: PURA (VIT_08s0007g08130, D7TI00)
  IMP + L-aspartate + GTP = N(6)-(1,2-dicarboxyethyl)-AMP + GDP + phosphate + 2 H(+) [RHEA:15753]
Step 2 of 2: adenylosuccinate lyase (EC 4.3.2.2). Genes: VIT_13s0019g03330 (D7TMH4)
  (2S)-2-[5-amino-1-(5-phospho-beta-D-ribosyl)imidazole-4-carboxamido]succinate = 5-amino-1-(5-phospho-beta-D-ribosyl)imidazole-4-carboxamide + fumarate [RHEA:23920]
  N(6)-(1,2-dicarboxyethyl)-AMP = fumarate + AMP [RHEA:16853]
